One subsystem of Gut microbiome atlas model msp_0304, a genome-scale metabolic model of unclassified Bacteroidales [Alistipes] sp. CAG:514 (metagenomic species pangenome msp_0304): 21 reactions.
The model file names no subsystems; reactions are grouped by the subsystem or pathway that their identifiers have in BiGG, VMH, KEGG or MetaCyc, so a group may be only a fragment of its pathway.

1. Succinyl-CoA:glycine C-succinyl-transferase(decarboxylating), EC 2.3.1.29, 2.3.1.37
   CoA + L-2-Amino-acetoacetate → Acetyl-CoA + Glycine  (cytosol)

2. Glycine:2-oxoglutarate aminotransferase, EC 2.6.1.4
   2-Oxoglutarate + Glycine ⇌ L-Glutamate + Glyoxalate  (cytosol)

3. L-2,4-diaminobutyrate:2-oxoglutarate 4-aminotransferase, EC 2.6.1.76
   L-Glutamate + L-Aspartate4-semialdehyde ⇌ 2-Oxoglutarate + L-2,4-Diaminobutyrate  (cytosol)

4. L-2,4-diaminobutanoate carboxy-lyase, EC 4.1.1.86
   H+ + L-2,4-Diaminobutyrate → CO2 + 1,3-Propanediamine  (cytosol)

5. L-Serine:glyoxylate aminotransferase, EC 2.6.1.45
   Glyoxalate + L-Serine ⇌ Glycine + Hydroxypyruvate  (cytosol)

6. L-Threonine acetaldehyde-lyase, EC 4.1.2.5
   Glycine + Acetaldehyde → L-Threonine  (cytosol)

7. 5,10-Methylenetetrahydrofolate:glycine hydroxymethyltransferase, EC 2.1.2.1
   H2O + Glycine + 5-10-Methylenetetrahydrofolate ⇌ L-Serine + Tetrahydrofolate  (cytosol)

8. L-serine ammonia-lyase, EC 4.2.1.13, 4.3.1.15, 4.3.1.17, 4.3.1.19
   L-Serine → NH3 + Pyruvate  (cytosol)

9. L-Serine:pyruvate aminotransferase, EC 2.6.1.51
   Pyruvate + L-Serine ⇌ L-Alanine + Hydroxypyruvate  (cytosol)

10. L-Serine hydro-lyase (adding indoleglycerol-phosphate), EC 4.2.1.20
   L-Serine + Indoleglycerol phosphate → H2O + L-Tryptophan + Glyceraldehyde3-phosphate  (cytosol)

11. CDPdiacylglycerol:L-serine 3-O-phosphatidyltransferase, EC 2.7.8.8
   L-Serine + CDP-diacylglycerol → CMP + H+ + ps_BS  (cytosol)

12. S-aminomethyldihydrolipoylprotein:(6S)-tetrahydrofolate, EC 2.1.2.10
   Tetrahydrofolate + S-Aminomethyldihydrolipoylprotein ⇌ NH3 + 5-10-Methylenetetrahydrofolate + Dihydrolipolprotein  (cytosol)

13. dihydrolipoylprotein:NAD+ oxidoreductase, EC 1.8.1.4
   NAD + Dihydrolipolprotein ⇌ NADH + H+ + Lipoylprotein  (cytosol)

14. glycine:lipoylprotein oxidoreductase (decarboxylating and, EC 1.4.4.2
   Glycine + H+ + Lipoylprotein → CO2 + S-Aminomethyldihydrolipoylprotein  (cytosol)

15. ATP:L-aspartate 4-phosphotransferase, EC 2.7.2.4
   ATP + L-Aspartate + H+ ⇌ ADP + 4-Phospho-L-aspartate  (cytosol)

16. L-Aspartate-4-semialdehyde:NADP+ oxidoreductase (phosphorylating), EC 1.2.1.11
   NADP + Phosphate + L-Aspartate4-semialdehyde ⇌ NADPH + 4-Phospho-L-aspartate  (cytosol)

17. Sarcosine:oxygen oxidoreductase (demethylating), EC 1.5.3.1
   H2O + O2 + Sarcosine → H2O2 + Glycine + Formaldehyde  (cytosol)

18. L-Threonine:NAD+ oxidoreductase, EC 1.1.1.103
   NADH + H+ + L-2-Amino-acetoacetate → NAD + L-Threonine  (cytosol)

19. O-Phospho-L-homoserine phospho-lyase (adding water), EC 4.2.3.1, 4.2.99.2
   H2O + O-Phospho-L-homoserine → Phosphate + H+ + L-Threonine  (cytosol)

20. 3-Phospho-D-glycerate:NAD+ 2-oxidoreductase, EC 1.1.1.95
   NADH + H+ + 3-Phosphonooxypyruvate → NAD + 3-Phosphoglycerate  (cytosol)

21. L-Allothreonine acetaldehyde-lyase, EC 4.1.2.5
   L-Allothreonine → Glycine + Acetaldehyde  (cytosol)

Subsystem: Glycine, serine and threonine metabolism